Organism: Caballeronia glathei. Proteins placed by automatic annotation (unreviewed entries).

Member: acyl phosphate:glycerol-3-phosphate acyltransferase (EC 2.3.1.275). Genes: plsY (BG61_00220, A0A069PW56)
  an acyl phosphate + sn-glycerol 3-phosphate = a 1-acyl-sn-glycero-3-phosphate + phosphate [RHEA:34075]
Member: phosphate acyltransferase (EC 2.3.1.274). Genes: plsX (BG61_02125, A0A069PRM0)
  a fatty acyl-[ACP] + phosphate = an acyl phosphate + holo-[ACP] [RHEA:42292]

Pathway: phospholipid metabolism (lipid metabolism) in Caballeronia glathei.
